Tryptophan metabolism - Marivirga harenae
KEGG pathway mhaa00380
Organism: Marivirga harenae (Prokaryotes > Bacteria > Bacteroidota > Marivirga)
Projected from a reference pathway through KEGG orthologs, so not all of it need apply to this organism.
Class: Metabolism > Amino acid metabolism

Tryptophan metabolism, tryptophan => kynurenine => 2-aminomuconate (module M00038, partly present):
Step 1: L-Tryptophan => L-Formylkynurenine. L-Tryptophan + Oxygen <=> L-Formylkynurenine (R00678, EC 1.13.11.11). Catalysed by tryptophan 2,3-dioxygenase: Q3Y49_11480.
Step 2: L-Formylkynurenine => L-Kynurenine. Reaction R01959. No gene is listed for this step.
Step 3: L-Kynurenine => 3-Hydroxy-L-kynurenine. L-Kynurenine + Oxygen + NADPH + H+ <=> 3-Hydroxy-L-kynurenine + NADP+ + H2O (R01960, EC 1.14.13.9). Catalysed by kynurenine 3-monooxygenase: Q3Y49_07315.
Step 4: 3-Hydroxy-L-kynurenine => 3-Hydroxyanthranilate. 3-Hydroxy-L-kynurenine + H2O <=> 3-Hydroxyanthranilate + L-Alanine (R02668, EC 3.7.1.3). Catalysed by kynureninase: kynU (Q3Y49_07320).
Step 5: 3-Hydroxyanthranilate => 2-Amino-3-carboxymuconate semialdehyde. 3-Hydroxyanthranilate + Oxygen <=> 2-Amino-3-carboxymuconate semialdehyde (R02665, EC 1.13.11.6). Catalysed by 3-hydroxyanthranilate 3,4-dioxygenase: Q3Y49_07335.
Step 6: 2-Amino-3-carboxymuconate semialdehyde => 2-Aminomuconate semialdehyde. 2-Amino-3-carboxymuconate semialdehyde <=> 2-Aminomuconate semialdehyde + CO2 (R04323, EC 4.1.1.45). Catalysed by aminocarboxymuconate-semialdehyde decarboxylase: Q3Y49_07330.
Step 7: 2-Aminomuconate semialdehyde => 2-Aminomuconate. 2-Aminomuconate semialdehyde + NAD+ + H2O <=> 2-Aminomuconate + H+ + NADH (R03889, EC 1.2.1.32). Catalysed by aminomuconate-semialdehyde/2-hydroxymuconate-6-semialdehyde dehydrogenase: Q3Y49_07345.

Further reactions:
  5-Hydroxy-L-tryptophan => Serotonin. 5-Hydroxy-L-tryptophan <=> Serotonin + CO2 (R02701, EC 4.1.1.28). Catalysed by aromatic-L-amino-acid/L-tryptophan decarboxylase: Q3Y49_05805.
  L-Tryptophan => Tryptamine. L-Tryptophan <=> Tryptamine + CO2 (R00685, EC 4.1.1.105, 4.1.1.28). Catalysed by aromatic-L-amino-acid/L-tryptophan decarboxylase: Q3Y49_05805.
  3-Hydroxyanthranilate => Cinnavalininate. 2 3-Hydroxyanthranilate + 4 Oxygen <=> Cinnavalininate + 2 Superoxide + 2 Hydrogen peroxide + 2 H+ (R02670, EC 1.11.1.21). Catalysed by catalase-peroxidase: katG (Q3Y49_18060).
  Indole-3-acetaldehyde => Indole-3-acetate. Indole-3-acetaldehyde + NAD+ + H2O <=> Indole-3-acetate + NADH + H+ (R02678, EC 1.2.1.3). Catalysed by aldehyde dehydrogenase (NAD+): Q3Y49_04555.
  (Indol-3-yl)acetamide => Indole-3-acetate. (Indol-3-yl)acetamide + H2O <=> Indole-3-acetate + Ammonia (R03096, EC 3.5.1.4). Catalysed by amidase: Q3Y49_12635.
  3-Indoleacetonitrile => Indole-3-acetate. 3-Indoleacetonitrile + 2 H2O <=> Indole-3-acetate + Ammonia (R03093, EC 3.5.5.1). Catalysed by nitrilase: Q3Y49_18345.
  L-Formylkynurenine => Formylanthranilate. L-Formylkynurenine + H2O <=> Formylanthranilate + L-Alanine (R03936, EC 3.7.1.3). Catalysed by kynureninase: kynU.
  L-Kynurenine => Anthranilate. L-Kynurenine + H2O <=> Anthranilate + L-Alanine (R00987, EC 3.7.1.3). Catalysed by kynureninase: kynU.
  2-Oxoadipate => Glutaryl-CoA. 2-Oxoadipate + CoA + NAD+ <=> Glutaryl-CoA + CO2 + NADH + H+ (R01933, EC 1.2.1.-). Catalysed by dihydrolipoyl dehydrogenase: Q3Y49_13525, lpdA (Q3Y49_03215), lpdA (Q3Y49_09610); 2-oxoglutarate dehydrogenase E2 component (dihydrolipoamide succinyltransferase): Q3Y49_13940, odhB (Q3Y49_03205).
  Glutaryl-CoA => Crotonoyl-CoA. Glutaryl-CoA + Electron-transferring flavoprotein <=> Crotonoyl-CoA + Reduced electron-transferring flavoprotein + CO2 (R02488, EC 1.3.8.6). Catalysed by glutaryl-CoA dehydrogenase: Q3Y49_11485.
  Crotonoyl-CoA => (S)-3-Hydroxybutanoyl-CoA. (S)-3-Hydroxybutanoyl-CoA <=> Crotonoyl-CoA + H2O (R03026, EC 4.2.1.17). Catalysed by enoyl-CoA hydratase: Q3Y49_11780.
  Acetoacetyl-CoA => Acetyl-CoA. 2 Acetyl-CoA <=> CoA + Acetoacetyl-CoA (R00238, EC 2.3.1.9). Catalysed by acetyl-CoA C-acetyltransferase: Q3Y49_00860, Q3Y49_05105.
  2-Aminomuconate => gamma-Oxalocrotonate. 2-Aminomuconate + H2O <=> gamma-Oxalocrotonate + Ammonia (R03887, EC 3.5.99.5). Catalysed by 2-aminomuconate deaminase: Q3Y49_12270.
  5-Hydroxykynurenine => 5-Hydroxykynurenamine. 5-Hydroxykynurenamine + CO2 <=> 5-Hydroxykynurenine (R04909, EC 4.1.1.28). Catalysed by aromatic-L-amino-acid/L-tryptophan decarboxylase: Q3Y49_05805.
  5-Hydroxyindoleacetaldehyde => 5-Hydroxyindoleacetate. 5-Hydroxyindoleacetaldehyde + NAD+ + H2O <=> 5-Hydroxyindoleacetate + H+ + NADH (R04903, EC 1.2.1.3). Catalysed by aldehyde dehydrogenase (NAD+): Q3Y49_04555.
